Clusters of the STRING functional association network
Organism: Monodelphis domestica

Mixed, incl. Basic-leucine zipper domain superfamily, and Regulation of translational initiation in response to stress: EIF2AK4, CREB3L3, KLF5, RPS6KA5, WFS1, JUN, IRF8, CEBPE, BATF, FOS, FBXW9, CREB3, PRKD3, XBP1, DNAJC3, ATF4, ATF2, EIF2AK3, CEBPD, GFI1, NR2F2, MAPK13, CREB3L2, ATF6B, CREB5, FOSL2, CEBPB, CREBBP, EGR2, CREB3L4, MYB, PRKD1, FOSB, EGR3, EIF2AK2, IER2, BATF3, LOC100017154, ENSMODP00000042486, CREB3L1, ATF6, NAB2, JUNB, ENSMODP00000056009, ATF3, EGR1, CREB1, LOC100024986
Mixed, incl. AP-1 transcription factor, and Transcriptional regulation of granulopoiesis: KLF5, JUN, IRF8, CEBPE, BATF, FOS, FBXW9, CEBPD, GFI1, NR2F2, FOSL2, CEBPB, EGR2, MYB, FOSB, EGR3, IER2, BATF3, LOC100017154, ENSMODP00000042486, NAB2, JUNB, ENSMODP00000056009, ATF3, EGR1
Mixed, incl. AP-1 transcription factor, and Early growth response, N-terminal: JUN, IRF8, BATF, FOS, NR2F2, FOSL2, EGR2, FOSB, EGR3, IER2, BATF3, ENSMODP00000042486, NAB2, JUNB, ATF3, EGR1
AP-1 transcription factor, and Early growth response, N-terminal: JUN, FOS, NR2F2, FOSL2, EGR2, FOSB, EGR3, IER2, NAB2, ATF3, EGR1
AP-1 transcription factor, and Transcription factor Jun: JUN, FOS, FOSB, ATF3, EGR1
AP-1 transcription factor, and Transcription factor Jun: IRF8, BATF, BATF3, ENSMODP00000042486, JUNB
Cell-cell signaling via exosome, and CCAAT/enhancer-binding protein C/EBP: KLF5, FBXW9, CEBPD, CEBPB, MYB, LOC100017154
cAMP response element binding, and Regulation of translational initiation in response to stress: EIF2AK4, CREB3L3, RPS6KA5, WFS1, CREB3, PRKD3, XBP1, DNAJC3, ATF4, ATF2, EIF2AK3, MAPK13, CREB3L2, ATF6B, CREB5, CREBBP, CREB3L4, PRKD1, EIF2AK2, CREB3L1, ATF6, CREB1, LOC100024986
cAMP response element binding, and KIX domain: CREB3L3, RPS6KA5, CREB3, ATF2, MAPK13, CREB3L2, CREB5, CREBBP, CREB3L4, CREB3L1, CREB1
CREB3 factors activate genes, and KIX domain: CREB3L3, CREB3, CREBBP, CREB3L1, CREB1
ATF6 (ATF6-alpha) activates chaperones, and Negative regulation of translation in response to stress: WFS1, XBP1, ATF4, EIF2AK3, ATF6B, ATF6
Mixed, incl. Basic leucine zipper domain, Maf-type, and pKID domain: MAFB, MAFG, MAF1, NFE2L1, F7FA62_MONDO, KLHL18, FHL5, MAFF, FBXL17, BACH1, MAF, BACH2, ENSMODP00000043452, CREM, NFE2L3, JDP2, MAFK
Basic leucine zipper domain, Maf-type: MAFB, MAFG, NFE2L1, KLHL18, MAFF, FBXL17, BACH1, BACH2, NFE2L3, MAFK
Basic leucine zipper domain, Maf-type: MAFG, NFE2L1, MAFF, BACH2, MAFK
Mixed, incl. Hepatocyte nuclear factor 1, and Negative regulation of type B pancreatic cell apoptotic process: HNF1A, HNF4G, PDX1, MAFA, HNF1B, HNF4A
Salt-Inducible kinase, catalytic domain, and pKID domain: DMBX1, ATF1, SIK3, SIK2, CRTC2, SIK1
Mixed, incl. RFX1 transcription activation region, and Fork head domain conserved site 2: RANBP3, FOXJ1, HIVEP1, SIRT5, RFX3, FOXJ3, FOXJ2, FOXL2, F6WAB4_MONDO, CCAR2, LOC100027914, F6U2S4_MONDO, RFX2, RPS19BP1, RFX1, ZNF629, FOXD4
Mixed, incl. RFX1 transcription activation region, and Zinc finger CCHC HIVEP-type: FOXJ1, HIVEP1, RFX3, FOXJ2, FOXL2, RFX2, RFX1, FOXD4
NAD-dependent protein deacetylase activity, and Interferon regulatory factor-3: SIRT5, F6WAB4_MONDO, LOC100027914, F6U2S4_MONDO, RPS19BP1
Mixed, incl. Reprimo family, and Pons maturation: HELT, TMEM74, PCDHB3, DBX1, TAL2, BHLHE23, NRARP, RPRML, ASCL5, RPRM, CDK5R2, NRN1L, BHLHA9
Mixed, incl. Pons maturation, and Retinal cell programmed cell death: PCDHB3, BHLHE23, NRARP, ASCL5, CDK5R2, BHLHA9
Mixed, incl. VASt domain, and Negative regulation of mesenchymal cell apoptotic process: NXPH2, TMEM86A, HMX3, GRAMD1B, LOC100020362, TBX1
Mixed, incl. Bax inhibitor 1-related, and Orphan nuclear receptor: DYDC1, SH2D4B, GHITM, IFI30, CCDC15, NR4A2, EN1, CBARP, CLRN3, SH2D4A, CCSER2, NR4A3, F6VYU4_MONDO, CORIN, F7GFL1_MONDO, F6XBZ2_MONDO, DYDC2, ENSMODP00000044848, TMBIM6, LOC103093231, DESI2, BANP, PITX3
Mixed, incl. Orphan nuclear receptor, and Sdc1/DPY30: DYDC1, SH2D4B, GHITM, IFI30, CCDC15, NR4A2, EN1, CBARP, CLRN3, SH2D4A, CCSER2, NR4A3, F6VYU4_MONDO, CORIN, DYDC2, BANP, PITX3
Mixed, incl. Orphan nuclear receptor, and Homeobox domain engrailed: NR4A2, EN1, NR4A3, CORIN, BANP, PITX3
Mixed, incl. Sdc1/DPY30, and Antigen processing and presentation of exogenous peptide antigen via MHC class I: DYDC1, SH2D4B, IFI30, CCDC15, SH2D4A, CCSER2, DYDC2
Endoribonuclease inhibitor activity, and PPPDE peptidase domain: F7GFL1_MONDO, F6XBZ2_MONDO, ENSMODP00000044848, TMBIM6, LOC103093231, DESI2
Mostly uncharacterized, incl. Sprouty, and Macrophage-expressed gene 1 protein: SPRY2, TMEM174, CRBN, LRRC32, IRF4, IRF2BP2, ZNF692, CD83, IKZF3, ZPBP2, DUSP28, ETV4, IKZF2, LRRC31, DCBLD1, VGLL2, FOXS1, MPEG1, LAMP3, IRF2BP1, SPRY4, LRRC3C, MPEG1-2, FGL2, SFT2D3, EMR2, C1QTNF1, LOC103099050, IRF2, DCBLD2, IKZF4, MDFI, ENSMODP00000049627, LOC103097466, LOC100021972, SPRY1, ENSMODP00000057932, CD302, ZNF653, IKZF1
Mixed, incl. Macrophage-expressed gene 1 protein, and Signaling by NOTCH: CRBN, IRF4, ZNF692, CD83, IKZF3, ZPBP2, DUSP28, IKZF2, FOXS1, MPEG1, LAMP3, LRRC3C, MPEG1-2, FGL2, SFT2D3, EMR2, C1QTNF1, LOC103099050, IKZF4, LOC103097466, LOC100021972, ENSMODP00000057932, CD302, ZNF653, IKZF1
Mixed, incl. Macrophage-expressed gene 1 protein, and Signaling by NOTCH: CRBN, IRF4, ZNF692, CD83, IKZF3, ZPBP2, IKZF2, FOXS1, MPEG1, LAMP3, LRRC3C, MPEG1-2, FGL2, EMR2, IKZF4, LOC103097466, LOC100021972, CD302, ZNF653, IKZF1
Mixed, incl. Macrophage-expressed gene 1 protein, and Zona-pellucida-binding: CRBN, IRF4, IKZF3, ZPBP2, IKZF2, FOXS1, MPEG1, LRRC3C, MPEG1-2, IKZF4, IKZF1
Found in ATP-dependent protease La (LON), and Signaling by NOTCH: CRBN, IKZF3, IKZF2, IKZF4, IKZF1
Mixed, incl. Regulation of memory T cell differentiation, and Negative regulation of interleukin-4 production: CD83, LAMP3, FGL2, LOC100021972, CD302
Mixed, incl. BRI3-binding protein, and Vesicle transport protein SFT2: DUSP28, SFT2D3, C1QTNF1, LOC103099050, ENSMODP00000057932
Mixed, incl. Sprouty, and Interferon regulatory factor 2-binding protein zinc finger: SPRY2, TMEM174, LRRC32, IRF2BP2, ETV4, LRRC31, DCBLD1, VGLL2, IRF2BP1, SPRY4, IRF2, DCBLD2, MDFI, ENSMODP00000049627, SPRY1
Interferon regulatory factor 2-binding protein zinc finger, and Vestigial family: IRF2BP2, DCBLD1, VGLL2, IRF2BP1, IRF2
Sprouty, and Protein C10: SPRY2, ETV4, SPRY4, MDFI, ENSMODP00000049627, SPRY1
Mixed, incl. CHRAC, and Transcription factor Elf, N-terminal: ELF3, OSTF1, NFYB, CIITA, RIN2, GZMM, GPR139, RNF141, BTN2A2, RFXAP, F6XND2_MONDO, NFYA, CD209, ERMAP, RFX5, ZNF672, DEXI, RD3L, LOC103105715, ENSMODP00000042243, RFXANK, ENSMODP00000045160, HHLA2, ENSMODP00000047016, ENSMODP00000047032, NFYC, CHGA, CHRAC1, ELF1, ZNF821, ELF4, REPIN1, ENSMODP00000057712, ENSMODP00000058159
Mixed, incl. CHRAC, and CCAAT-binding factor complex: NFYB, CIITA, GZMM, GPR139, BTN2A2, RFXAP, F6XND2_MONDO, NFYA, CD209, ERMAP, RFX5, ZNF672, DEXI, RD3L, ENSMODP00000042243, RFXANK, ENSMODP00000045160, ENSMODP00000047016, NFYC, CHRAC1, REPIN1, ENSMODP00000057712, ENSMODP00000058159
Mixed, incl. CHRAC, and CCAAT-binding factor complex: NFYB, CIITA, RFXAP, F6XND2_MONDO, NFYA, RFX5, ENSMODP00000042243, RFXANK, ENSMODP00000045160, ENSMODP00000047016, NFYC, CHRAC1, ENSMODP00000058159
